O-Antigen nucleotide sugar biosynthesis - Mycobacterium malmoense
KEGG pathway mmam00541
Organism: Mycobacterium malmoense (Prokaryotes > Bacteria > Actinomycetota > Mycobacterium)
The steps and any description are KEGG's general ones. This genome's genes are matched to them by orthology.
Class: Metabolism > Glycan biosynthesis and metabolism

dTDP-L-Rha biosynthesis, Glc-1P => dTDP-L-Rha (module M00793, complete in this genome):
(1) D-Glucose 1-phosphate => dTDP-glucose. dTTP + D-Glucose 1-phosphate <=> Diphosphate + dTDP-glucose (R02328, EC 2.7.7.24). Catalysed by glucose-1-phosphate thymidylyltransferase: rfbA (K3U93_02665).
(2) dTDP-glucose => dTDP-4-oxo-6-deoxy-D-glucose. dTDP-glucose <=> dTDP-4-oxo-6-deoxy-D-glucose + H2O (R06513, EC 4.2.1.46). Catalysed by dTDP-glucose 4,6-dehydratase: rfbB (K3U93_04650).
(3) dTDP-4-oxo-6-deoxy-D-glucose <=> dTDP-4-dehydro-beta-L-rhamnose (R06514, EC 5.1.3.13). Catalysed by dTDP-4-dehydrorhamnose 3,5-epimerase: rfbC (K3U93_04645).
(4) dTDP-4-dehydro-beta-L-rhamnose => dTDP-L-rhamnose. dTDP-L-rhamnose + NADP+ <=> dTDP-4-dehydro-beta-L-rhamnose + NADPH + H+ (R02777, EC 1.1.1.133). Catalysed by dTDP-4-dehydrorhamnose reductase: rfbD (K3U93_05750).

Further reactions:
- UDP-glucose => UDP-glucuronate. UDP-glucose + H2O + 2 NAD+ <=> UDP-glucuronate + 2 NADH + 2 H+ (R00286, EC 1.1.1.22). Catalysed by UDPglucose 6-dehydrogenase: K3U93_19580, K3U93_02645.
- D-Glucose 1-phosphate <=> UDP-glucose. UTP + D-Glucose 1-phosphate <=> Diphosphate + UDP-glucose (R00289, EC 2.7.7.9). Catalysed by UTP--glucose-1-phosphate uridylyltransferase: K3U93_19730.
- N-Acetyl-alpha-D-glucosamine 1-phosphate => UDP-N-acetyl-alpha-D-glucosamine. UTP + N-Acetyl-alpha-D-glucosamine 1-phosphate <=> Diphosphate + UDP-N-acetyl-alpha-D-glucosamine (R00416, EC 2.7.7.23). Catalysed by bifunctional UDP-N-acetylglucosamine pyrophosphorylase / glucosamine-1-phosphate N-acetyltransferase: glmU (K3U93_19385).

Other genes on the map:
- K3U93_20895: SDR family oxidoreductase [K01784; EC 5.1.3.2]
- K3U93_23030: GDP-mannose 4,6-dehydratase [K01784; EC 5.1.3.2]
- K3U93_13080: NAD(P)-dependent oxidoreductase [K08679; EC 5.1.3.6]
- manA (K3U93_05805): mannose-6-phosphate isomerase, class I [K01809; EC 5.3.1.8]
- K3U93_05265: phospho-sugar mutase [K01840; EC 5.4.2.8]
- K3U93_05795: phosphomannomutase/phosphoglucomutase [K01840; EC 5.4.2.8]

Modules complete in this genome:
- dTDP-L-Rha biosynthesis, Glc-1P => dTDP-L-Rha (M00793)
